A KEGG organism pathway
Organism: Terricaulis silvestris (Prokaryotes > Bacteria > Alphaproteobacteria > Terricaulis)
Derived from the reference map by orthology, which does not show that the pathway is active here.

Interactions and regulation (reference wiring, genes placed by orthology):
- Key: -> activation, -| inhibition, => induced expression, =| repressed expression, --- binding, -+- dissociation, ..> indirect effect, -/- lost interaction, ... state change.
- fliN_1/fliN_2 -| cheY_1 group (cheY_1, walR, cheY_2, cheY_3, cheY_5) (dephosphorylation)
- cheY_1 group ..> the complex of fliN_1/fliN_2 + fliM + fliG
- the complex of fliN_1/fliN_2 + fliM + fliG ..> the complex of motA + motB

Genes:
- cheY_1 (DSM104635_00226): Chemotaxis protein CheY [K03413]
- walR (DSM104635_00233): Transcriptional regulatory protein WalR [K03413]
- cheY_2 (DSM104635_00682): Chemotaxis protein CheY [K03413]
- cheY_3 (DSM104635_00687): Chemotaxis protein CheY [K03413]
- mprA_1 (DSM104635_00805): Mycobacterial persistence regulator
- cheY_5 (DSM104635_01282): Chemotaxis protein CheY [K03413]
- cheR (DSM104635_00804): Chemotaxis protein methyltransferase [K00575; EC 2.1.1.80]
- fliG (DSM104635_00409): Flagellar motor switch protein FliG [K02410]
- fliM (DSM104635_02664): Flagellar motor switch protein FliM [K02416]
- fliN_1 (DSM104635_00407): Flagellar motor switch protein FliN [K02417]
- fliN_2 (DSM104635_02533): Flagellar motor switch protein FliN [K02417]
- motA (DSM104635_00966): Chemotaxis protein MotA [K02556]
- motB (DSM104635_02153): Chemotaxis protein MotB [K02557]

The pathway described above: Bacterial chemotaxis - Terricaulis silvestris
KEGG pathway tsv02030
Class: Cellular Processes > Cell motility
